superpathway of polyamine biosynthesis

Organism: Capsicum annuum
Source: CannuumCyc enzyme list, placed on PMN pathways by enzyme name (computationally predicted pathway/genome database)

Steps:
1. H2O + agmatine => ammonium + N-carbamoylputrescine (EC 3.5.3.12; AGMATINE-DEIMINASE-RXN)
   no enzyme is linked to this step in the database
2. 2 H+ + N-carbamoylputrescine + H2O => putrescine + CO2 + ammonium (EC 3.5.1.53; N-CARBAMOYLPUTRESCINE-AMIDASE-RXN)
   enzyme: N-carbamoylputrescine amidohydrolase, encoded by CA11g16860
[spermidine biosynthesis I]
3. S-adenosyl-L-methionine + H+ => S-adenosyl 3-(methylsulfanyl)propylamine + CO2 (EC 4.1.1.50; SAMDECARB-RXN)
   enzyme: S-adenosylmethionine decarboxylase, encoded by CA11g02180, CA01g23640, CA02g26610, CA02g30940, CA05g04220, CA05g04230, CA06g11020
4. putrescine + S-adenosyl 3-(methylsulfanyl)propylamine => H+ + spermidine + S-methyl-5'-thioadenosine (EC 2.5.1.16; SPERMIDINESYN-RXN)
   enzyme: spermidine synthase, encoded by CA11g07680, CA03g04180, CA06g20000, CA05g09990
[spermine biosynthesis]
5. spermidine + S-adenosyl 3-(methylsulfanyl)propylamine => H+ + spermine + S-methyl-5'-thioadenosine (EC 2.5.1.22; SPERMINE-SYNTHASE-RXN)
   enzyme: spermine synthase, encoded by CA03g19440
   follows step 3

Genes (13): CA11g16860, CA11g02180, CA01g23640, CA02g26610, CA02g30940, CA05g04220, CA05g04230, CA06g11020, CA11g07680, CA03g04180, CA06g20000, CA05g09990, CA03g19440

Identifier: PWYQT-94
Pathway class: Amide, Amidine, Amine, and Polyamine Biosynthesis
Sub-pathways: spermine biosynthesis; spermidine biosynthesis I
Linked pathways: L-arginine -> urea cycle -> L-arginine biosynthesis II (acetyl cycle)
Evidence in the reference record: computational

Summary (from the reference record of this pathway):
General Information: The polyamines (the most common of which are putrescine, spermidine and spermine) are a group of positively charged organic polycations that are involved in many biological processes, including binding to nucleic acids, stabilizing membranes, and stimulating several enzymes. In plants, polyamines have been involved in senescence and morphogenesis [PMID 11537482]. Their specific molecular functions in vivo are however not yet fully understood. putrescine and spermidine are found in all life forms, and spermine is found mostly in eukaryotes. putrescine is formed from L-arginine by arginine decarboxylase (ADC) (this pathway or, putatively, via putrescine biosynthesis I). [Note: putrescine can also be formed directly from L-ornithine by ornithine decarboxylase (ODC; EC 4.1.1.7). However, it has been shown in the literature that Arabidopsis thaliana most likely lacks enzymes catalyzing reaction EC 4.1.1.17 [PMID 11576438] (but is present in other plant species).] There are two flavors of the ADC pathway. In both cases L-arginine is first converted to agmatine by a biosynthetic arginine decarboxylase. However, in enterobacteria and mycobacteria agmatine is converted directly to putrescine by the enzyme agmatinase (this pathway), while in higher plants, Pseudomonas spp., Aeromonas spp., and lactic bacteria, agmatine is first hydrolyzed by agmatine deiminase into N-carbamoylputrescine and ammonia, and putrescine is formed by removal of the ureido group from N-carbamoylputrescine by the enzyme N-carbamoylputrescine amidohydrolase (this pathway). spermidine and spermine are formed by the addition of a propylamine moiety to putrescine and spermidine, catalyzed by aminopropyltransferases termed spermidine and spermine synthase, respectively. The propylamine group is transferred from S-adenosyl 3-(methylthio)propylamine, which is produced by the action of the pyruvoyl-containing enzyme adenosylmethionine decarboxylase. The other product of the aminopropyltransferase reaction is S-methyl-5'-thioadenosine (MTA), which is recycled back to L-methionine. Although, in Arabidopsis, several enzyme have been predicted to have agmanitase activity, allowing the direct conversion of agmatine into putrescine, their activity remains to be confirmed.
